Acetoin degradation in Arthrobacter crystallopoietes BAB-32

Class: Ketone degradation. Proteins placed by automatic annotation (unreviewed entries).

Other members. Genes: D477_009013 (N1V386)
